Organism: Rattus norvegicus (translated from human by orthology)

Regulation collected from pathway and interaction resources:
- Atr acts on [this gene product] [SPIKE; PMID 17478428]
- Smurf1 inhibits [this gene product] [SIGNOR; PMID 22195013]
- A0A0G2JSI8 regulates transcription of [this gene product] [HTRIdb; PMID 20610535]
- Nr1i2 (Nuclear receptor subfamily 1 group I member 2) induces transcription of [this gene product] [HTRI, HTRIdb, DoRothEA confidence D; PMID 19129222]
- Prdm14 regulates transcription of [this gene product] [PAZAR, ReMap, DoRothEA confidence B; PMID 20953172]
- Transcription factors without a cited paper, each regulates transcription of [this gene product]: Tp53 [ReMap, RegNetwork, TRED, DoRothEA confidence B]
- Binding partners, no direction known: A6KFM0 [HPRD, SPIKE; PMID 16189514, 17145710]; Llph [HPRD, SPIKE; PMID 16189514, 17145710]; Rfx1 [HPRD, SPIKE; PMID 12624117]; Th [HINT, HuRI; PMID 33961781]; Zcchc14 [HPRD, SPIKE; PMID 16189514]; Zkscan7 [HPRD, SPIKE; PMID 16189514]

Target: Nfic
Identifier: A0A8I5ZYT8